A KEGG organism pathway
Organism: Haloarcula hispanica N601 (Prokaryotes > Archaea > Methanobacteriota > Haloarcula)
Projected from a reference pathway through KEGG orthologs, so not all of it need apply to this organism.

Reaction sequence 1 (genes listed for only part of it)
(1) Chorismate <=> Isochorismate (R01717, EC 5.4.4.2). Catalysed by menaquinone-specific isochorismate synthase: HISP_07545.
(2) Isochorismate => 2-Succinyl-5-enolpyruvyl-6-hydroxy-3-cyclohexene-1-carboxylate. Isochorismate + 2-Oxoglutarate <=> 2-Succinyl-5-enolpyruvyl-6-hydroxy-3-cyclohexene-1-carboxylate + CO2 (R08165, EC 2.2.1.9). Catalysed by 2-succinyl-5-enolpyruvyl-6-hydroxy-3-cyclohexene-1-carboxylate synthase: HISP_07550.
(3) 2-Succinyl-5-enolpyruvyl-6-hydroxy-3-cyclohexene-1-carboxylate => (1R,6R)-6-Hydroxy-2-succinylcyclohexa-2,4-diene-1-carboxylate. Reaction R08166. No gene is listed for this step.
(4) (1R,6R)-6-Hydroxy-2-succinylcyclohexa-2,4-diene-1-carboxylate => 2-Succinylbenzoate. 2-Succinylbenzoate + H2O <=> (1R,6R)-6-Hydroxy-2-succinylcyclohexa-2,4-diene-1-carboxylate (R04031, EC 4.2.1.113). Catalysed by o-succinylbenzoate synthase: HISP_07585.
(5) 2-Succinylbenzoate => 2-Succinylbenzoyl-CoA. ATP + 2-Succinylbenzoate + CoA <=> AMP + Diphosphate + 2-Succinylbenzoyl-CoA (R04030, EC 6.2.1.26). Catalysed by o-succinylbenzoate---CoA ligase: HISP_07580.
(6) 2-Succinylbenzoyl-CoA <=> 1,4-Dihydroxy-2-naphthoyl-CoA. 2-Succinylbenzoyl-CoA <=> 1,4-Dihydroxy-2-naphthoyl-CoA + H2O (R07263, EC 4.1.3.36). Catalysed by naphthoate synthase: HISP_07565.
(7) 1,4-Dihydroxy-2-naphthoyl-CoA => 1,4-Dihydroxy-2-naphthoate. Reaction R07262. No gene is listed for this step.
(8) 1,4-Dihydroxy-2-naphthoate + all-trans-Polyprenyl diphosphate => Demethylmenaquinol. all-trans-Polyprenyl diphosphate + 1,4-Dihydroxy-2-naphthoate <=> Demethylmenaquinol + Diphosphate + CO2 (R10757, EC 2.5.1.74). Catalysed by 1,4-dihydroxy-2-naphthoate polyprenyltransferase: HISP_07590.
(9) Demethylmenaquinol => Menaquinol. Reaction R09736. No gene is listed for this step.

This pathway is Ubiquinone and other terpenoid-quinone biosynthesis - Haloarcula hispanica N601.
KEGG pathway hhn00130
Class: Metabolism > Metabolism of cofactors and vitamins
